Organism: Delftia lacustris. Proteins placed by automatic annotation (unreviewed entries).

Sub-pathway: 2-oxobutanoate from L-threonine
Step 1 of 1: threonine ammonia-lyase (EC 4.3.1.19). Genes: ilvA (I6G47_27190, A0A7T2YR68)
  L-threonine = 2-oxobutanoate + NH4(+) [RHEA:22108]

Sub-pathway: L-isoleucine from 2-oxobutanoate
Step 1 of 4: acetolactate synthase (EC 2.2.1.6). Genes: I6G47_31745 (A0A1H3KBC6), ilvN (I6G47_31750, A0A1H3KBF9)
  2 pyruvate + H(+) = (2S)-2-acetolactate + CO2 [RHEA:25249]
Step 2 of 4: ketol-acid reductoisomerase (NADP(+)) (EC 1.1.1.86); ketol-acid reductoisomerase [NAD(P)(+)] (EC 1.1.1.383). Genes: ilvC (I6G47_31755, A0A1H3KBI9)
  (2R)-2,3-dihydroxy-3-methylbutanoate + NADP(+) = (2S)-2-acetolactate + NADPH + H(+) [RHEA:22068]
  (2R,3R)-2,3-dihydroxy-3-methylpentanoate + NADP(+) = (S)-2-ethyl-2-hydroxy-3-oxobutanoate + NADPH + H(+) [RHEA:13493]
Step 3 of 4: dihydroxy-acid dehydratase (EC 4.2.1.9). Genes: ilvD (I6G47_11960, A0A7T2YX19)
  (2R)-2,3-dihydroxy-3-methylbutanoate = 3-methyl-2-oxobutanoate + H2O [RHEA:24809]
  (2R,3R)-2,3-dihydroxy-3-methylpentanoate = (S)-3-methyl-2-oxopentanoate + H2O [RHEA:27694]
Step 3 of 4: dihydroxy-acid dehydratase (EC 4.2.1.9). Genes: ilvD (I6G47_10445, A0A1H3RAK0), ilvD (I6G47_08650, A0A7T2YX04)
  (2R,3R)-2,3-dihydroxy-3-methylpentanoate = (S)-3-methyl-2-oxopentanoate + H2O [RHEA:27694]
  (2R)-2,3-dihydroxy-3-methylbutanoate = 3-methyl-2-oxobutanoate + H2O [RHEA:24809]
Step 4 of 4: branched-chain-amino-acid transaminase (EC 2.6.1.42). Genes: ilvE (I6G47_23860, A0A1H3PSA0)
  L-leucine + 2-oxoglutarate = 4-methyl-2-oxopentanoate + L-glutamate [RHEA:18321]
  L-isoleucine + 2-oxoglutarate = (S)-3-methyl-2-oxopentanoate + L-glutamate [RHEA:24801]
  L-valine + 2-oxoglutarate = 3-methyl-2-oxobutanoate + L-glutamate [RHEA:24813]

Pathway: L-isoleucine biosynthesis (amino-acid biosynthesis) in Delftia lacustris.
